Isoleucine biosynthesis from threonine

Organism: Oryza glumaepatula
Source: Plant Reactome R-OGU-1119460; GO: L-isoleucine biosynthetic process (GO:1901705)

Inferred computationally, by protein orthology, from the curated rice pathway; names of forms and residue numbers follow that pathway's proteins.

Parent pathway: Amino acid biosynthesis

Steps in order:

1. threonine ammonia-lyase
Inputs: L-Thr
Outputs: 2OBUTA + NH3
Location: cytosol
Catalyst: OGLUM03G32030, threonine deaminase activity (EC 4.3.1.19)
Where:
  L-Thr = L-threonine zwitterion
  2OBUTA = 2-oxobutanoate
Followed by: step 2

2. acetolactate synthase
Inputs: 2OBUTA + PYR
Outputs: 2-aceto-2-hydroxy-butyrate + CO2
Location: cytosol
Catalyst: acetolactate synthase, acetolactate synthase activity (EC 2.2.1.6)
Where:
  PYR = pyruvate
  2-aceto-2-hydroxy-butyrate = (S)-2-acetyl-2-hydroxybutanoic acid
  acetolactate synthase = any of OGLUM11G08310, OGLUM02G23970, OGLUM02G18120, OGLUM04G10260, OGLUM02G20470, OGLUM07G27300, OGLUM03G33040, OGLUM01G04260, OGLUM03G13720
Followed by: step 3

3. ketol-acid reductoisomerase
Inputs: 2-aceto-2-hydroxy-butyrate + NADPH + H+
Outputs: 2,3-dihydroxy-3-methylvalerate + NADP+
Location: cytosol
Catalyst: ketol-acid reductoisomerase, ketol-acid reductoisomerase activity (EC 1.1.1.86)
Where:
  2,3-dihydroxy-3-methylvalerate = (2R,3R)-2,3-dihydroxy-3-methylpentanoic acid
  ketol-acid reductoisomerase = any of OGLUM05G28210, OGLUM01G28640
Followed by: step 4

4. dihydroxy-acid dehydratase
Inputs: 2,3-dihydroxy-3-methylvalerate
Outputs: 2-keto-3-methyl-valerate + H2O
Location: cytosol
Catalyst: OGLUM08G25030, dihydroxy-acid dehydratase activity (EC 4.2.1.9)
Where:
  2-keto-3-methyl-valerate = (S)-3-methyl-2-oxovaleric acid
Followed by: step 5

5. branched-chain amino acid aminotransferase
Inputs: 2-keto-3-methyl-valerate + L-Glu
Outputs: L-Ile + 2OG
Location: cytosol
Catalyst: branched-chain-amino-acid transaminase, branched-chain-amino-acid:2-oxoglutarate transaminase activity (EC 2.6.1.42)
Where:
  L-Glu = L-glutamate(1-)
  L-Ile = L-isoleucine zwitterion
  2OG = 2-oxoglutarate(2-)
  branched-chain-amino-acid transaminase = any of OGLUM04G21470, OGLUM03G00360

Participating genes (15): OGLUM01G04260, OGLUM01G28640, OGLUM02G18120, OGLUM02G20470, OGLUM02G23970, OGLUM03G00360, OGLUM03G13720, OGLUM03G32030, OGLUM03G33040, OGLUM04G10260, OGLUM04G21470, OGLUM05G28210, OGLUM07G27300, OGLUM08G25030, OGLUM11G08310